Coenzyme A biosynthesis in Mangrovibacterium marinum

Class: Cofactor biosynthesis. Proteins placed by automatic annotation (unreviewed entries).

Sub-pathway: CoA from (R)-pantothenate
Step 1 of 5: pantothenate kinase (EC 2.7.1.33). Genes: coaX (C8N47_10778, A0A2T5C1Z8), coaX (C8N47_106223, A0A2T5C313)
  (R)-pantothenate + ATP = (R)-4'-phosphopantothenate + ADP + H(+) [RHEA:16373]
Step 3 of 5: phosphopantothenoylcysteine decarboxylase (EC 4.1.1.36); phosphopantothenate--cysteine ligase (CTP) (EC 6.3.2.5). Genes: coaBC (C8N47_10225, A0A2T5C573)
  N-[(R)-4-phosphopantothenoyl]-L-cysteine + H(+) = (R)-4'-phosphopantetheine + CO2 [RHEA:16793]
  (R)-4'-phosphopantothenate + L-cysteine + CTP = N-[(R)-4-phosphopantothenoyl]-L-cysteine + CMP + diphosphate + H(+) [RHEA:19397]
Step 4 of 5: pantetheine-phosphate adenylyltransferase (EC 2.7.7.3). Genes: coaD (C8N47_102278, A0A2T5C5X4)
  (R)-4'-phosphopantetheine + ATP + H(+) = 3'-dephospho-CoA + diphosphate [RHEA:19801]
Step 5 of 5: dephospho-CoA kinase (EC 2.7.1.24). Genes: coaE (C8N47_11344, A0A2T5BZQ5)
  3'-dephospho-CoA + ATP = ADP + CoA + H(+) [RHEA:18245]
